Polypeptide chain elongation in Hyphomicrobium album

Class: Protein biosynthesis. Proteins placed by automatic annotation (unreviewed entries).

Other members. Genes: efp (GIW81_02730, A0A6I3KHS1)
